Phosphatidylethanolamine biosynthesis in Kiloniella litopenaei

Class: Phospholipid metabolism. Proteins placed by automatic annotation (unreviewed entries).

Sub-pathway: phosphatidylethanolamine from CDP-diacylglycerol
Step 2 of 2: phosphatidylserine decarboxylase (EC 4.1.1.65). Genes: psd (WH95_12055, A0A0M2RAA7)
  a 1,2-diacyl-sn-glycero-3-phospho-L-serine + H(+) = a 1,2-diacyl-sn-glycero-3-phosphoethanolamine + CO2 [RHEA:20828]
